External stimuli response > symbiont > solute transport
Lactuca sativa, MapMan bin assignment (PLAZA 5.0)

Identifier: 26.10.4
Parent bin: External stimuli response > symbiont
Child terms with annotated genes: External stimuli response > symbiont > solute transport > lipid transporter (STR) (4); External stimuli response > symbiont > solute transport > phosphate transporter (PT4) (1)

External stimuli response > symbiont > solute transport > lipid transporter (STR) (4):
Lsat_1_v5_gn_3_83680, Lsat_1_v5_gn_3_53860, Lsat_1_v5_gn_4_158161, Lsat_1_v5_gn_3_82461

External stimuli response > symbiont > solute transport > phosphate transporter (PT4) (1):
- Lsat_1_v5_gn_8_5760
